Protein homeostasis > ubiquitin-proteasome system > membrane-associated protein degradation > ER-associated protein degradation (ERAD) > HRD1 E3 ubiquitin ligase complex > associated plant-specific component EBS7
Ananas comosus, MapMan bin assignment (PLAZA 5.0)

Identifier: 19.2.4.2.1.5
Parent bin: Protein homeostasis > ubiquitin-proteasome system > membrane-associated protein degradation > ER-associated protein degradation (ERAD) > HRD1 E3 ubiquitin ligase complex

Genes assigned to this bin (1):
- Aco007490
